Nucleotides in Thermodesulfovibrio thiophilus DSM 17215
Subsystem of EMBL GEMs Thermodesulfovibrio thiophilus DSM 17215, a genome-scale metabolic model of Thermodesulfovibrio thiophilus DSM 17215. It holds 3 reactions and 2 genes.
The model file names no subsystems; reactions are grouped by the subsystem or pathway that their identifiers have in BiGG, VMH, KEGG or MetaCyc, so a group may be only a fragment of its pathway.

reaction | equation | compartment | EC | gene rule | PMID
ADKd: Adenylate kinase (d form) | DAMP + DATP ⇌ 2 DADP | cytosol | - | WP_028844956.1 | -
CYTK2_1: Adenylate kinase | CTP + DCMP ⇌ CDP + DCDP | cytosol | - | - | -
SADT: Sulfate adenylyltransferase | ATP + H+ + Sulfate → Adenosine 5'-phosphosulfate + Diphosphate | cytosol | 2.7.7.4 | WP_028844957.1 | -